Organism: Quercus lobata
Source: MapMan bin assignment (PLAZA 5.0)

Genes assigned to this bin (4):
LOC115991597, LOC115992126, QL02p001761, QL02p001764

MapMan bin: RNA biosynthesis > transcriptional regulation > transcription factor (ELF3)
Identifier: 15.5.27
Parent bin: RNA biosynthesis > transcriptional regulation
